CDP-diacylglycerol biosynthesis in Moniliophthora roreri MCA 2997

Class: Phospholipid metabolism. Proteins placed by automatic annotation (unreviewed entries).

Sub-pathway: CDP-diacylglycerol from sn-glycerol 3-phosphate
Step 3 of 3: phosphatidate cytidylyltransferase (EC 2.7.7.41). Genes: Moror_6302 (V2XW29)
  a 1,2-diacyl-sn-glycero-3-phosphate + CTP + H(+) = a CDP-1,2-diacyl-sn-glycerol + diphosphate [RHEA:16229]

Not placed at a step:
Other members. Genes: Moror_11839 (V2X315)
